Organism: Psychrobacter immobilis. Proteins placed by automatic annotation (unreviewed entries).

Member: UDP-N-acetylglucosamine diphosphorylase (EC 2.7.7.23); glucosamine-1-phosphate N-acetyltransferase (EC 2.3.1.157). Genes: glmU (C8D84_11365, A0A2V1ZM01)
  N-acetyl-alpha-D-glucosamine 1-phosphate + UTP + H(+) = UDP-N-acetyl-alpha-D-glucosamine + diphosphate [RHEA:13509]
  alpha-D-glucosamine 1-phosphate + acetyl-CoA = N-acetyl-alpha-D-glucosamine 1-phosphate + CoA + H(+) [RHEA:13725]
Member: UDP-3-O-(3-hydroxymyristoyl)glucosamine N-acyltransferase (EC 2.3.1.191). Genes: lpxD (C8D84_103263, A0A2V2A552)
  a UDP-3-O-[(3R)-3-hydroxyacyl]-alpha-D-glucosamine + a (3R)-hydroxyacyl-[ACP] = a UDP-2-N,3-O-bis[(3R)-3-hydroxyacyl]-alpha-D-glucosamine + holo-[ACP] + H(+) [RHEA:53836]
Member: lipid-A-disaccharide synthase (EC 2.4.1.182). Genes: lpxB (C8D84_102258, A0A2V2A5T2)
  a lipid X + a UDP-2-N,3-O-bis[(3R)-3-hydroxyacyl]-alpha-D-glucosamine = a lipid A disaccharide + UDP + H(+) [RHEA:67828]

Pathway: LPS lipid A biosynthesis (bacterial outer membrane biogenesis) in Psychrobacter immobilis.
